A KEGG organism pathway
Organism: Peromyscus leucopus (white-footed mouse) (Eukaryotes > Animals > Mammals > Rodents)
Derived from the reference map by orthology, which does not show that the pathway is active here.

[Interactions and regulation (reference wiring, genes placed by orthology)]
  Cxcl9 group (Cxcl9, Cxcl10, Cxcl11, Cxcl12, Cxcl13, Cxcl16, Cxcl14, Cx3cl1, Ccl1, Ccl5, Ccl15, Ccl16, Ccl17, Ccl19, Ccl20, Ccl21, Ccl22, Ccl24, Ccl25, Ccl26, Ccl28, 114701719 [CXCL1_2_3], 114701735 [CXCL1_2_3], 114701736 [CXCL1_2_3], 114701716 [CXCL5_6], 114701717 [PPBP], 114701718 [PF4], 114690020 [XCL], 114691550 [CCL2], 114691605 [CCL2], 114707732 [CCL3], 114707719 [CCL4], 114707726 [CCL4], 114707727 [CCL4], 114707728 [CCL4], 114691549 [CCL7], 114691606 [CCL8], 114691551 [CCL11], 114703230 [CCL27]) activates Cxcr3 group (Cxcr3, Cxcr4, Cxcr5, Cxcr6, Xcr1, Cx3cr1, Ccr8, Ccr6, Ccr9, Ccr4, Ccr7, Ccr1, Ccr3, Ccr10, 114709324 [CXCR2], 114709325 [CXCR1], 114685946 [CCR2], 114685948 [CCR1]) by binding.
  Cxcr3 group activates Jak2/Jak3 and Gnai3/Gnai1/Gnai2.
  Cxcr3 group is linked to 114696911 [GNAQ] (relation type not given).
  Jak2/Jak3 activates Stat1 group (Stat1, Stat2, Stat3, 114682785 [STAT5B]) by phosphorylation.
  Gnai3/Gnai1/Gnai2 inhibits Adcy1 group (Adcy1, Adcy2, Adcy3, Adcy4, Adcy5, Adcy6, Adcy7, Adcy8, Adcy9).
  Gnai3/Gnai1/Gnai2 activates Lyn group (Lyn, Hck, Fgr, Src).
  Gnai3/Gnai1/Gnai2 dissociates from Gnb1 group (Gnb1, Gnb2, Gnb3, Gnb4, Gnb5, Gng2, Gng3, Gng4, Gng5, Gng7, Gng8, Gng10, Gng11, Gng14, Gng12, Gng13, Gngt1, Gngt2, 114687039 [GNG2], 114709086 [GNG5], 114688340 [GNG10]).
  Adcy1 group activates Prkaca/Prkacb via 3',5'-Cyclic AMP.
  Gnb1 group activates Prex1, Pik3cd group (Pik3cd, Pik3cb, Pik3ca, Pik3r2, Pik3r1, Pik3r3) and Plcb3 group (Plcb3, Plcb4, Plcb1, Plcb2, Plcg1, Plcg2).
  Pik3cd group indirectly activates Hras group (Hras, Kras, Nras, 114685127 [HRAS], 114688488 [HRAS], 114693493 [HRAS], 114696553 [HRAS]) and Prkcz.
  Pik3cd group activates Akt2/Akt3/Akt1 and Prex1 via Phosphatidylinositol-3,4,5-trisphosphate.
  Pik3cd group activates Itk.
  Pik3cd group activates Ptk2 by phosphorylation.
  Prkcz activates Mapk1/Mapk3/114710523 [ERK].
  Hras group activates Raf1/Braf.
  Raf1/Braf activates Map2k1 by phosphorylation.
  Map2k1 activates Mapk1/Mapk3/114710523 [ERK] by phosphorylation.
  Prex1 activates Rac1/Rac2/Rac3.
  Rac1/Rac2/Rac3 indirectly activates Pak1.
  Akt2/Akt3/Akt1 acts indirectly on Chuk/Ikbkb/Ikbkg (phosphorylation).
  Akt2/Akt3/Akt1 inhibits Gsk3a/Gsk3b and Foxo3 by phosphorylation.
  Chuk/Ikbkb/Ikbkg phosphorylates Nfkbia/Nfkbib.
  Nfkbia/Nfkbib dissociates from Nfkb1/Rela.
  Itk activates Vav2/Vav1/Vav3.
  Vav2/Vav1/Vav3 activates Rac1/Rac2/Rac3 and Rhoa/114700910 [RHOA].
  Vav2/Vav1/Vav3 indirectly activates Cdc42/114691309 [CDC42]/114701275 [CDC42].
  Cdc42/114691309 [CDC42]/114701275 [CDC42] activates Pak1, Was and the complex of Pard3 + Prkcz + Tiam1.
  Rhoa/114700910 [RHOA] activates Rock1/Rock2.
  Ptk2 activates Pxn by phosphorylation.
  Ptk2 binds Bcar1.
  Bcar1 binds Crkl/Crk/119088838 [CRK].
  Plcb3 group activates D-myo-Inositol 1,4,5-trisphosphate.
  Plcb3 group activates Prkcb/Prkcd via Diacylglycerol.
  Prkcb/Prkcd indirectly activates Ncf1 and Ptk2b.
  Ptk2b activates the complex of Ptk2 + Crkl/Crk/119088838 [CRK] + Bcar1 + Pxn.
  Lyn group activates Shc1 group (Shc1, Shc2, Shc3, Shc4) and Itk.
  Lyn group activates Pik3cd group, the complex of Dock2 + Elmo1, Ptk2b and Ptk2 by phosphorylation.
  Lyn group is linked to Pik3cg/Pik3r5/Pik3r6 (relation type not given).
  Shc1 group binds Grb2.
  Grb2 binds Sos1/Sos2.
  Sos1/Sos2 indirectly activates Hras group.
  Pik3cg/Pik3r5/Pik3r6 is linked to Phosphatidylinositol-3,4,5-trisphosphate (relation type not given).
  Pik3cg/Pik3r5/Pik3r6 is linked to Itk, Ptk2, Hras group and Prkcz (relation type not given).
  The complex of Dock2 + Elmo1 activates Rac1/Rac2/Rac3.
  Ptk2b binds Pxn and Crkl/Crk/119088838 [CRK].
  114696911 [GNAQ] is linked to Plcb3 group (relation type not given).
  Grk1 group (Grk1, Grk3, Grk2, Grk5, Grk6, Grk4) phosphorylates Cxcr3 group.
  Tiam1 activates Rac1/Rac2/Rac3.
  Arrb2/Arrb1 binds Cxcr3 group.
  Diacylglycerol indirectly activates Rasgrp2.
  Rasgrp2 activates Rap1a/Rap1b.
  Rap1a/Rap1b indirectly activates Cdc42/114691309 [CDC42]/114701275 [CDC42].
  Calcium cation indirectly activates Rasgrp2.
  Calcium cation activates Prkcb/Prkcd.

[Genes]
  Rac3 (114680645): ras-related C3 botulinum toxin substrate 3 isoform X1 [K07861]
  Plcb3 (114680674): LOW QUALITY PROTEIN: 1-phosphatidylinositol 4,5-bisphosphate phosphodiesterase beta-3 [K05858; EC 3.1.4.11]
  Bad (114680676): bcl2-associated agonist of cell death isoform X1 [K02158]
  Rasgrp2 (114680696): RAS guanyl-releasing protein 2 isoform X1 [K12361]
  Gng13 (114681254): guanine nucleotide-binding protein G(I)/G(S)/G(O) subunit gamma-13 [K04547]
  Cx3cr1 (114681278): CX3C chemokine receptor 1 [K04192]
  Ccr8 (114681285): C-C chemokine receptor type 8 isoform X1 [K04183]
  Gng8 (114681403): guanine nucleotide-binding protein G(I)/G(S)/G(O) subunit gamma-8 [K04544]
  Akt2 (114681524): RAC-beta serine/threonine-protein kinase isoform X1 [K04456; EC 2.7.11.1]
  Sos1 (114681621): son of sevenless homolog 1 [K03099]
  Stat2 (114681747): signal transducer and activator of transcription 2 [K11221]
  Src (114681835): proto-oncogene tyrosine-protein kinase Src isoform X1 [K05704; EC 2.7.10.2]
  Elmo1 (114682062): LOW QUALITY PROTEIN: engulfment and cell motility protein 1 [K12366]
  Rela (114682099): transcription factor p65 [K04735]
  Gng10 (114682519): guanine nucleotide-binding protein G(I)/G(S)/G(O) subunit gamma-10 [K04545]
  Pxn (114682605): paxillin isoform X1 [K05760]
  Crkl (114682714): crk-like protein [K04438]
  Mapk1 (114682732): mitogen-activated protein kinase 1 [K04371; EC 2.7.11.24]
  114682785: signal transducer and activator of transcription 5B [K11224]
  Stat3 (114682786): signal transducer and activator of transcription 3 isoform X1 [K04692]
  Ccr10 (114682833): C-C chemokine receptor type 10 isoform X1 [K04185]
  Nfkb1 (114683205): nuclear factor NF-kappa-B p105 subunit [K02580]
  Gng3 (114683622): guanine nucleotide-binding protein G(I)/G(S)/G(O) subunit gamma-3 [K04540]
  Shc4 (114683897): LOW QUALITY PROTEIN: SHC-transforming protein 4 [K17449]
  Pik3cd (114684032): LOW QUALITY PROTEIN: phosphatidylinositol 4,5-bisphosphate 3-kinase catalytic subunit delta isoform [K00922; EC 2.7.1.153]
  Shc2 (114684102): SHC-transforming protein 2 [K17447]
  Prkaca (114684152): cAMP-dependent protein kinase catalytic subunit alpha isoform X1 [K04345; EC 2.7.11.11]
  Vav2 (114684216): guanine nucleotide exchange factor VAV2 isoform X4 [K05730]
  Sos2 (114684224): son of sevenless homolog 2 isoform X1 [K03099]
  Grk3 (114684308): beta-adrenergic receptor kinase 2 [K00910; EC 2.7.11.15]
  Nfkbib (114684706): NF-kappa-B inhibitor beta [K02581]
  114685127: GTPase HRas-like [K02833]
  Gng4 (114685202): guanine nucleotide-binding protein G(I)/G(S)/G(O) subunit gamma-4 [K04541]
  Gsk3a (114685356): glycogen synthase kinase-3 alpha [K08822; EC 2.7.11.26]
  114685946: C-C chemokine receptor type 2 [K04177]
  Ccr3 (114685947): C-C chemokine receptor type 3 [K04178]
  114685948: C-C chemokine receptor type 1 [K04176]
  Ccr1 (114685951): C-C chemokine receptor type 1 [K04176]
  Xcr1 (114685952): chemokine XC receptor 1 isoform X1 [K04193]
  Ccr9 (114685954): C-C chemokine receptor type 9 [K04184]
  Cxcr6 (114685955): C-X-C chemokine receptor type 6 [K04191]
  Grk2 (114685988): beta-adrenergic receptor kinase 1 [K00910; EC 2.7.11.15]
  Ccl26 (114686020): C-C motif chemokine 26 [K21096]
  Ccl25 (114686062): C-C motif chemokine 25 [K13072]
  Grk5 (114686123): G protein-coupled receptor kinase 5 isoform X1 [K08291; EC 2.7.11.16]
  Vav1 (114686543): proto-oncogene vav [K05730]
  Gng2 (114686598): guanine nucleotide-binding protein G(I)/G(S)/G(O) subunit gamma-2 [K07826]
  Gnb2 (114686769): guanine nucleotide-binding protein G(I)/G(S)/G(T) subunit beta-2 [K04537]
  114687039: guanine nucleotide-binding protein G(I)/G(S)/G(O) subunit gamma-2-like [K07826]
  Arrb2 (114687553): beta-arrestin-2 [K04439]
  Cxcl16 (114687554): C-X-C motif chemokine 16 [K10035]
  Gng14 (114687652): putative guanine nucleotide-binding protein G(I)/G(S)/G(O) subunit gamma-14 [K04347]
  Jak3 (114687957): LOW QUALITY PROTEIN: tyrosine-protein kinase JAK3 [K11218; EC 2.7.10.2]
  Gng7 (114688303): guanine nucleotide-binding protein G(I)/G(S)/G(O) subunit gamma-7 [K04543]
  114688340: guanine nucleotide-binding protein G(I)/G(S)/G(O) subunit gamma-10 [K04545]
  114688488: GTPase HRas-like [K02833]
  Cxcl14 (114688894): C-X-C motif chemokine 14 [K10033]
  Pik3r2 (114688966): phosphatidylinositol 3-kinase regulatory subunit beta isoform X1 [K02649]
  Grk6 (114689175): G protein-coupled receptor kinase 6 isoform X2 [K08291; EC 2.7.11.16]
  Shc3 (114689488): SHC-transforming protein 3 [K17448]
  Raf1 (114689636): RAF proto-oncogene serine/threonine-protein kinase isoform X1 [K04366; EC 2.7.11.1]
  Cxcl12 (114689656): stromal cell-derived factor 1 isoform X1 [K10031]
  Itk (114689818): tyrosine-protein kinase ITK/TSK [K07363; EC 2.7.10.2]
  114690020: lymphotactin-like [K05507]
  Gnb5 (114690390): guanine nucleotide-binding protein subunit beta-5 [K04539]
  Akt3 (114690660): RAC-gamma serine/threonine-protein kinase isoform X1 [K04456; EC 2.7.11.1]
  Cxcr5 (114691292): C-X-C chemokine receptor type 5 [K04190]
  114691309: cell division control protein 42 homolog [K04393]
  Ccr6 (114691397): C-C chemokine receptor type 6 [K04181]
  Crk (114691441): adapter molecule crk isoform X1 [K04438]
  Map2k1 (114691497): dual specificity mitogen-activated protein kinase kinase 1 isoform X2 [K04368; EC 2.7.12.2]
  114691549: C-C motif chemokine 7-like [K05509]
  114691550: C-C motif chemokine 2-like [K14624]
  114691551: eotaxin-like [K16597]
  114691605: C-C motif chemokine 12-like [K14624]
  114691606: C-C motif chemokine 8-like [K16596]
  Ccl1 (114691607): C-C motif chemokine 1 [K05514]
  Prkcb (114692203): protein kinase C beta type isoform X1 [K19662; EC 2.7.11.13]
  Plcg1 (114692579): 1-phosphatidylinositol 4,5-bisphosphate phosphodiesterase gamma-1 [K01116; EC 3.1.4.11]
  Prex1 (114692651): phosphatidylinositol 3,4,5-trisphosphate-dependent Rac exchanger 1 protein [K12365]
  Gngt2 (114692919): guanine nucleotide-binding protein G(I)/G(S)/G(O) subunit gamma-T2 [K04549]
  Pik3r5 (114693143): phosphoinositide 3-kinase regulatory subunit 5 isoform X1 [K21290]
  Pik3r6 (114693144): phosphoinositide 3-kinase regulatory subunit 6 isoform X2 [K21290]
  Rap1b (114693311): ras-related protein Rap-1b [K07836]
  Nfkbia (114693378): NF-kappa-B inhibitor alpha [K04734]
  Gng11 (114693442): guanine nucleotide-binding protein G(I)/G(S)/G(O) subunit gamma-11 [K04546]
  114693493: GTPase HRas-like [K02833]
  Gngt1 (114693495): guanine nucleotide-binding protein G(T) subunit gamma-T1 [K04548]
  Pik3cb (114693559): phosphatidylinositol 4,5-bisphosphate 3-kinase catalytic subunit beta isoform [K00922; EC 2.7.1.153]
  Hras (114693595): GTPase HRas isoform X1 [K02833]
  Ncf1 (114693708): neutrophil cytosol factor 1 [K08011]
  Adcy1 (114693962): adenylate cyclase type 1 [K08041; EC 4.6.1.1]
  Grk4 (114694079): G protein-coupled receptor kinase 4 isoform X1 [K08291; EC 2.7.11.16]
  Rac2 (114694231): ras-related C3 botulinum toxin substrate 2 [K07860]
  Cx3cl1 (114694497): fractalkine [K05508]
  Ccl17 (114694559): C-C motif chemokine 17 [K21083]
  Ccl22 (114694560): C-C motif chemokine 22 [K21095]
  Pik3ca (114695335): phosphatidylinositol 4,5-bisphosphate 3-kinase catalytic subunit alpha isoform [K00922; EC 2.7.1.153]
  Gnb4 (114695341): guanine nucleotide-binding protein subunit beta-4 [K04538]
  Cxcl13 (114695739): C-X-C motif chemokine 13 [K10032]
  Adcy2 (114696121): adenylate cyclase type 2 isoform X1 [K08042; EC 4.6.1.1]
  Ccl20 (114696396): C-C motif chemokine 20 isoform X3 [K14625]
  114696553: GTPase HRas-like [K02833]
  114696911: guanine nucleotide-binding protein G(q) subunit alpha [K04634]
  Cxcr4 (114696964): C-X-C chemokine receptor type 4 isoform X1 [K04189]
  Adcy3 (114697107): adenylate cyclase type 3 isoform X1 [K08043; EC 4.6.1.1]
  Cdc42 (114697206): cell division control protein 42 homolog isoform X1 [K04393]
  Plcg2 (114697457): 1-phosphatidylinositol 4,5-bisphosphate phosphodiesterase gamma-2 [K05859; EC 3.1.4.11]
  Adcy8 (114697724): adenylate cyclase type 8 isoform X1 [K08048; EC 4.6.1.1]
  Rock1 (114698172): rho-associated protein kinase 1 [K04514; EC 2.7.11.39]
  Prkacb (114698264): cAMP-dependent protein kinase catalytic subunit beta isoform X1 [K04345; EC 2.7.11.11]
  Gng5 (114698273): guanine nucleotide-binding protein G(I)/G(S)/G(O) subunit gamma-5 [K04542]
  Tiam1 (114698453): LOW QUALITY PROTEIN: T-lymphoma invasion and metastasis-inducing protein 1 [K05731]
  Nras (114698582): GTPase NRas [K07828]
  Pak1 (114698679): serine/threonine-protein kinase PAK 1 [K04409; EC 2.7.11.1]
  Arrb1 (114698703): beta-arrestin-1 isoform X1 [K04439]
  Rock2 (114698838): rho-associated protein kinase 2 isoform X1 [K17388; EC 2.7.11.39]
  Vav3 (114699957): guanine nucleotide exchange factor VAV3 isoform X1 [K05730]
  Gnai3 (114699988): guanine nucleotide-binding protein G(i) subunit alpha [K04630]
  114700910: transforming protein RhoA-like [K04513]
  Gng12 (114700920): guanine nucleotide-binding protein G(I)/G(S)/G(O) subunit gamma-12 [K04347]
  Grk1 (114701214): rhodopsin kinase GRK1 [K00909; EC 2.7.11.14]
  Was (114701271): wiskott-Aldrich syndrome protein [K05747]
  114701275: cell division control protein 42 homolog [K04393]
  Gsk3b (114701479): glycogen synthase kinase-3 beta isoform X1 [K03083; EC 2.7.11.26]
  114701716: C-X-C motif chemokine 5 [K05506]
  114701717: platelet basic protein-like [K10029]
  114701718: platelet factor 4-like [K05407]
  114701719: C-X-C motif chemokine 3-like [K05505]
  114701735: C-X-C motif chemokine 2-like [K05505]
  114701736: growth-regulated alpha protein [K05505]
  Cxcl9 (114701751): C-X-C motif chemokine 9 [K05416]
  Cxcl11 (114701753): C-X-C motif chemokine 11 [K12672]
  Cxcl10 (114701754): C-X-C motif chemokine 10 [K12671]
  Akt1 (114703046): RAC-alpha serine/threonine-protein kinase [K04456; EC 2.7.11.1]
  114703230: LOW QUALITY PROTEIN: C-C motif chemokine 27 [K16598]
  Ccl21 (114703284): C-C motif chemokine 21 [K16062]
  Ccl19 (114703285): C-C motif chemokine 19 isoform X2 [K05512]
  Plcb4 (114703666): 1-phosphatidylinositol 4,5-bisphosphate phosphodiesterase beta-4 isoform X2 [K05858; EC 3.1.4.11]
  Plcb1 (114703672): 1-phosphatidylinositol 4,5-bisphosphate phosphodiesterase beta-1 isoform X1 [K05858; EC 3.1.4.11]
  Pik3r1 (114703850): phosphatidylinositol 3-kinase regulatory subunit alpha isoform X1 [K02649]
  Ccl28 (114704246): C-C motif chemokine 28 [K05513]
  Mapk3 (114704332): mitogen-activated protein kinase 3 [K04371; EC 2.7.11.24]
  Ptk2 (114704659): focal adhesion kinase 1 isoform X1 [K05725; EC 2.7.10.2]
  Adcy5 (114704841): LOW QUALITY PROTEIN: adenylate cyclase type 5 [K08045; EC 4.6.1.1]
  Stat1 (114705035): signal transducer and activator of transcription 1-alpha/beta [K11220]
  Rhoa (114705216): transforming protein RhoA [K04513]
  Hck (114705554): tyrosine-protein kinase HCK [K08893; EC 2.7.10.2]
  Ikbkb (114705738): inhibitor of nuclear factor kappa-B kinase subunit beta isoform X1 [K07209; EC 2.7.11.10]
  Pard3 (114705775): partitioning defective 3 homolog isoform X1 [K04237]
  Plcb2 (114705921): 1-phosphatidylinositol 4,5-bisphosphate phosphodiesterase beta-2 [K05858; EC 3.1.4.11]
  Fgr (114705972): tyrosine-protein kinase Fgr [K08891; EC 2.7.10.2]
  Ikbkg (114706175): NF-kappa-B essential modulator isoform X1 [K07210]
  Chuk (114706431): inhibitor of nuclear factor kappa-B kinase subunit alpha isoform X1 [K04467; EC 2.7.11.10]
  Braf (114706830): LOW QUALITY PROTEIN: serine/threonine-protein kinase B-raf [K04365; EC 2.7.11.1]
  Pik3r3 (114706924): phosphatidylinositol 3-kinase regulatory subunit gamma isoform X1 [K02649]
  Ccr7 (114706957): C-C chemokine receptor type 7 [K04182]
  Grb2 (114707024): growth factor receptor-bound protein 2 [K04364]
  Rap1a (114707256): ras-related protein Rap-1A [K04353]
  Ptk2b (114707316): protein-tyrosine kinase 2-beta isoform X1 [K05871; EC 2.7.10.2]
  Foxo3 (114707517): LOW QUALITY PROTEIN: forkhead box protein O3 [K09408]
  Rac1 (114707535): ras-related C3 botulinum toxin substrate 1 isoform X1 [K04392]
  Ccl16 (114707716): C-C motif chemokine 16 [K21093]
  114707719: C-C motif chemokine 4-like [K12964]
  114707726: C-C motif chemokine 4-like isoform X1 [K12964]
  114707727: C-C motif chemokine 4-like [K12964]
  114707728: C-C motif chemokine 4-like [K12964]
  114707732: C-C motif chemokine 3 [K05408]
  Ccl5 (114707747): C-C motif chemokine 5 [K12499]
  Ccl15 (114707748): C-C motif chemokine 15 [K05511]
  Shc1 (114707889): SHC-transforming protein 1 isoform X1 [K06279]
  Prkcd (114708186): protein kinase C delta type isoform X1 [K06068; EC 2.7.11.13]
  Gnai1 (114708228): guanine nucleotide-binding protein G(i) subunit alpha-1 [K04630]
  Prkcz (114708277): LOW QUALITY PROTEIN: protein kinase C zeta type [K18952; EC 2.7.11.13]
  Gnb1 (114708288): guanine nucleotide-binding protein G(I)/G(S)/G(T) subunit beta-1 [K04536]
  Pik3cg (114708453): phosphatidylinositol 4,5-bisphosphate 3-kinase catalytic subunit gamma isoform [K21289; EC 2.7.1.153]
  Kras (114708477): GTPase KRas isoform X2 [K07827]
  Adcy7 (114708501): LOW QUALITY PROTEIN: adenylate cyclase type 7 [K08047; EC 4.6.1.1]
  Adcy6 (114708522): adenylate cyclase type 6 isoform X1 [K08046; EC 4.6.1.1]
  Cxcr3 (114708644): C-X-C chemokine receptor type 3 [K04188]
  Adcy4 (114708701): adenylate cyclase type 4 [K08044; EC 4.6.1.1]
  Gnb3 (114708827): guanine nucleotide-binding protein G(I)/G(S)/G(T) subunit beta-3 isoform X1 [K07825]
  114709086: guanine nucleotide-binding protein G(I)/G(S)/G(O) subunit gamma-5-like [K04542]
  Bcar1 (114709099): breast cancer anti-estrogen resistance protein 1 isoform X1 [K05726]
  Ccr4 (114709238): LOW QUALITY PROTEIN: C-C chemokine receptor type 4 [K04179]
  114709324: C-X-C chemokine receptor type 2 [K05050]
  114709325: C-X-C chemokine receptor type 1 [K04175]
  Lyn (114710233): tyrosine-protein kinase Lyn isoform X1 [K05854; EC 2.7.10.2]
  Ccl24 (114710332): LOW QUALITY PROTEIN: C-C motif chemokine 24 [K21097]
  Jak2 (114710385): tyrosine-protein kinase JAK2 [K04447; EC 2.7.10.2]
  114710523: mitogen-activated protein kinase 1-like [K04371; EC 2.7.11.24]
  Adcy9 (114710615): adenylate cyclase type 9 isoform X1 [K08049; EC 4.6.1.1]
  Dock2 (114710658): dedicator of cytokinesis protein 2 [K12367]
  Gnai2 (114710969): guanine nucleotide-binding protein G(i) subunit alpha-2 [K04630]
  119088838: C-crk adapter molecule crk [K04438]

[Compounds on the reference map, across all species]
Calcium cation; Diacylglycerol; 3',5'-Cyclic AMP; D-myo-Inositol 1,4,5-trisphosphate; Phosphatidylinositol-3,4,5-trisphosphate

The pathway described above: Chemokine signaling pathway - Peromyscus leucopus (white-footed mouse)
KEGG pathway pleu04062
Class: Organismal Systems > Immune system

Inflammatory immune response requires the recruitment of leukocytes to the site of inflammation upon foreign insult. Chemokines are small chemoattractant peptides that provide directional cues for the cell trafficking and thus are vital for protective host response. In addition, chemokines regulate plethora of biological processes of hematopoietic cells to lead cellular activation, differentiation and survival. The chemokine signal is transduced by chemokine receptors (G-protein coupled receptors) expressed on the immune cells. After receptor activation, the alpha- and beta-gamma-subunits of G protein dissociate to activate diverse downstream pathways resulting in cellular polarization and actin reorganization. Various members of small GTPases are involved in this process. Induction of nitric oxide and production of reactive oxygen species are as well regulated by chemokine signal via calcium mobilization and diacylglycerol production.

[Related pathways]
  MAPK signaling pathway; Cytokine-cytokine receptor interaction; Ubiquitin mediated proteolysis; JAK-STAT signaling pathway; Leukocyte transendothelial migration; Regulation of actin cytoskeleton
